A KEGG organism pathway
Organism: Marnyiella aurantia (Prokaryotes > Bacteria > Bacteroidota > Marnyiella)
Genes are placed on KEGG's reference pathway by orthology. The organism may not use every step.

[Reactions]
- 1-Acyl-sn-glycerol 3-phosphate => Phosphatidate. Phosphatidate + CoA <=> 1-Acyl-sn-glycerol 3-phosphate + Acyl-CoA (R02241, EC 2.3.1.51). Catalysed by 1-acyl-sn-glycerol-3-phosphate acyltransferase: H1R16_05500.
- 1,2-Diacyl-sn-glycerol => Phosphatidate. ATP + 1,2-Diacyl-sn-glycerol <=> ADP + Phosphatidate (R02240, EC 2.7.1.107). Catalysed by diacylglycerol kinase (ATP): H1R16_11700.
- D-Glyceraldehyde <=> D-Glycerate. D-Glyceraldehyde + NAD+ + H2O <=> D-Glycerate + NADH + H+ (R01752, EC 1.2.1.3). Catalysed by aldehyde dehydrogenase (NAD+): H1R16_00855.
- Glycerol <=> D-Glyceraldehyde. Glycerol + NADP+ <=> D-Glyceraldehyde + NADPH + H+ (R01041, EC 1.1.1.2). Catalysed by alcohol dehydrogenase (NADP+): H1R16_05580.

[Compounds on the reference map, across all species]
UDP-glucose; Acyl-CoA; sn-Glycerol 3-phosphate; D-Glucose 1-phosphate; Glycerone phosphate; Glycerol; Fatty acid; Acyl-[acyl-carrier protein]; Glycerone; 3-Phospho-D-glycerate; D-Glycerate; Phosphatidate; Triacylglycerol; D-Glyceraldehyde; 2-Phospho-D-glycerate; 1,2-Diacyl-sn-glycerol; 1-Acyl-sn-glycerol 3-phosphate; 3-Hydroxypropanal; 1-Acylglycerol; Acyl phosphate; Propane-1,3-diol; 1,2-Diacyl-3-beta-D-galactosyl-sn-glycerol; 3-D-Glucosyl-1,2-diacylglycerol; 2-Acyl-3-O-(beta-D-galactosyl)-sn-glycerol; 1,2-Diacyl-3-[3-(alpha-D-N-acetylneuraminyl)-beta-D-galactosyl]-sn-glycerol; 3-beta-D-Galactosyl-sn-glycerol; Digalactosyl-diacylglycerol; Acyl1-monogalactosyl-diacylglycerol; Diglucosyldiacylglycerol; Glycerophosphoglycoglycerolipid; Lipoteichoic acid; 1,2-Diacyl-3-alpha-D-glucosyl-sn-glycerol; alpha-Kojibiosyldiacylglycerol; UDP-6-sulfoquinovose; Sulfoquinovosyldiacylglycerol; Glycerophosphoglycoglycerolipid; Lipoteichoic acid; 1,2-Diacyl-3-O-[beta-D-galactosyl-(1->6)-beta-D-galactosyl]-sn-glycerol

This pathway is Glycerolipid metabolism - Marnyiella aurantia.
KEGG pathway cbau00561
Class: Metabolism > Lipid metabolism

[Related pathways]
- Glycolysis / Gluconeogenesis; Fatty acid degradation; Glycerophospholipid metabolism
